Pentose phosphate pathway in Herbaspirillum chlorophenolicum CPW301
Subsystem of EMBL GEMs Herbaspirillum chlorophenolicum CPW301, a genome-scale metabolic model of Herbaspirillum chlorophenolicum CPW301. It holds 12 reactions and 13 genes.
The model file names no subsystems; reactions are grouped by the subsystem or pathway that their identifiers have in BiGG, VMH, KEGG or MetaCyc, so a group may be only a fragment of its pathway.

reaction | equation | compartment | EC | gene rule | PMID
FBA3: Sedoheptulose 1,7-bisphosphate D-glyceraldehyde-3-phosphate-lyase | Sedoheptulose 1,7-bisphosphate <=> Dihydroxyacetone phosphate + D-Erythrose 4-phosphate | cytosol | 4.1.2.13 | WP_050468176.1 | -
TALA: Transaldolase | Glyceraldehyde 3-phosphate + Sedoheptulose 7-phosphate <=> D-Erythrose 4-phosphate + D-Fructose 6-phosphate | cytosol | 2.2.1.2 | WP_050468719.1 | -
TKT2: Transketolase | D-Erythrose 4-phosphate + D-Xylulose 5-phosphate <=> D-Fructose 6-phosphate + Glyceraldehyde 3-phosphate | cytosol | 2.2.1.1 | WP_050468095.1 or (WP_050467270.1 and WP_050470464.1) | -
TKT1: Transketolase | Alpha-D-Ribose 5-phosphate + D-Xylulose 5-phosphate <=> Glyceraldehyde 3-phosphate + Sedoheptulose 7-phosphate | cytosol | 2.2.1.1 | WP_050468095.1 or (WP_050467270.1 and WP_050470464.1) | -
G6PDH2r: Glucose 6-phosphate dehydrogenase | D-Glucose 6-phosphate + Nicotinamide adenine dinucleotide phosphate <=> 6-phospho-D-glucono-1,5-lactone + H+ + Nicotinamide adenine dinucleotide phosphate - reduced | cytosol | 1.1.1.49 | WP_050468720.1 | -
PGL: 6-phosphogluconolactonase | 6-phospho-D-glucono-1,5-lactone + H2O => 6-Phospho-D-gluconate + H+ | cytosol | 3.1.1.31 | WP_082221303.1 or WP_082221621.1 | -
EDD: 6-phosphogluconate dehydratase | 6-Phospho-D-gluconate => 2-Dehydro-3-deoxy-D-gluconate 6-phosphate + H2O | cytosol | 4.2.1.12 | WP_050468722.1 | -
EDA: 2-dehydro-3-deoxy-phosphogluconate aldolase | 2-Dehydro-3-deoxy-D-gluconate 6-phosphate => Glyceraldehyde 3-phosphate + Pyruvate | cytosol | 4.1.2.55 | WP_050468723.1 | -
G6PI: Glucose 6 phosphate isomerase | D-Glucose 6-phosphate <=> Beta D glucose 6 phosphate | cytosol | 5.3.1.9 | WP_050468721.1 | -
G6PBDH: Beta-D-Glucose-6-phosphate NADP+ 1-oxoreductase | Nicotinamide adenine dinucleotide phosphate + Beta D glucose 6 phosphate => 6-phospho-D-glucono-1,5-lactone + H+ + Nicotinamide adenine dinucleotide phosphate - reduced | cytosol | 1.1.1.49 | WP_050468720.1 | -
RPI: Ribose-5-phosphate isomerase | Alpha-D-Ribose 5-phosphate <=> D-Ribulose 5-phosphate | cytosol | 5.3.1.6 | WP_050467978.1 | -
RPE: Ribulose 5-phosphate 3-epimerase | D-Ribulose 5-phosphate <=> D-Xylulose 5-phosphate | cytosol | 5.1.3.1 | WP_050466590.1 | -